# Valine, leucine and isoleucine degradation - Tumebacillus algifaecis
KEGG pathway tab00280
Organism: Tumebacillus algifaecis (Prokaryotes > Bacteria > Bacilli > Tumebacillus)
Derived from the reference map by orthology, which does not show that the pathway is active here.
Class: Metabolism > Amino acid metabolism

[Leucine degradation, leucine => acetoacetate + acetyl-CoA (module M00036, partly present)]
Step 1: L-Leucine <=> 4-Methyl-2-oxopentanoate. L-Leucine + 2-Oxoglutarate <=> 4-Methyl-2-oxopentanoate + L-Glutamate (R01090, EC 2.6.1.42). Catalysed by branched-chain amino acid aminotransferase: CIG75_14485.
Step 2: 4-Methyl-2-oxopentanoate + Enzyme N6-(lipoyl)lysine => [Dihydrolipoyllysine-residue (2-methylpropanoyl)transferase] S-(3-methylbutanoyl)dihydrolipoyllysine. 4-Methyl-2-oxopentanoate + Thiamin diphosphate <=> 3-Methyl-1-hydroxybutyl-ThPP + CO2 (R07601, EC 1.2.4.4). Catalysed by 2-oxoisovalerate dehydrogenase E1 component subunit alpha: CIG75_08415; 2-oxoisovalerate dehydrogenase E1 component subunit beta: CIG75_08420. Then: 3-Methyl-1-hydroxybutyl-ThPP + Enzyme N6-(lipoyl)lysine <=> [Dihydrolipoyllysine-residue (2-methylpropanoyl)transferase] S-(3-methylbutanoyl)dihydrolipoyllysine + Thiamin diphosphate (R07602, EC 1.2.4.4). Catalysed by 2-oxoisovalerate dehydrogenase E1 component subunit alpha: CIG75_08415; 2-oxoisovalerate dehydrogenase E1 component subunit beta: CIG75_08420.
Step 3: [Dihydrolipoyllysine-residue (2-methylpropanoyl)transferase] S-(3-methylbutanoyl)dihydrolipoyllysine => 3-Methylbutanoyl-CoA + Enzyme N6-(dihydrolipoyl)lysine. 3-Methylbutanoyl-CoA + Enzyme N6-(dihydrolipoyl)lysine <=> CoA + [Dihydrolipoyllysine-residue (2-methylpropanoyl)transferase] S-(3-methylbutanoyl)dihydrolipoyllysine (R04097, EC 2.3.1.168). Catalysed by 2-oxoisovalerate dehydrogenase E2 component (dihydrolipoyl transacylase): CIG75_08425.
Step 4: Enzyme N6-(dihydrolipoyl)lysine => Enzyme N6-(lipoyl)lysine. Enzyme N6-(dihydrolipoyl)lysine + NAD+ <=> Enzyme N6-(lipoyl)lysine + NADH + H+ (R07618, EC 1.8.1.4). Catalysed by dihydrolipoyl dehydrogenase: lpdA (CIG75_18065), lpdA (CIG75_08410).
Step 5: From the product of step 3: 3-Methylbutanoyl-CoA => 3-Methylcrotonyl-CoA. Reaction R04095. No gene is listed for this step.
Step 6: 3-Methylcrotonyl-CoA => 3-Methylglutaconyl-CoA. Reaction R04138. No gene is listed for this step.
Step 7: 3-Methylglutaconyl-CoA <=> (S)-3-Hydroxy-3-methylglutaryl-CoA. Reaction R02085. No gene is listed for this step.
Step 8: (S)-3-Hydroxy-3-methylglutaryl-CoA => Acetoacetate. (S)-3-Hydroxy-3-methylglutaryl-CoA <=> Acetyl-CoA + Acetoacetate (R01360, EC 4.1.3.4). Catalysed by hydroxymethylglutaryl-CoA lyase: CIG75_13580.

[Propanoyl-CoA metabolism, propanoyl-CoA => succinyl-CoA (module M00741, partly present)]
Step 1: Propanoyl-CoA => (S)-Methylmalonyl-CoA. ATP + Propanoyl-CoA + HCO3- <=> ADP + Orthophosphate + (S)-Methylmalonyl-CoA (R01859, EC 6.4.1.3). Catalysed by propionyl-CoA carboxylase beta subunit: CIG75_08470.
Step 2: (S)-Methylmalonyl-CoA <=> (R)-Methylmalonyl-CoA. (R)-Methylmalonyl-CoA <=> (S)-Methylmalonyl-CoA (R02765, EC 5.1.99.1). Catalysed by methylmalonyl-CoA/ethylmalonyl-CoA epimerase: mce (CIG75_08465).
Step 3: (R)-Methylmalonyl-CoA <=> Succinyl-CoA (R00833, EC 5.4.99.2). Catalysed by methylmalonyl-CoA mutase, N-terminal domain: CIG75_08455; methylmalonyl-CoA mutase, C-terminal domain: CIG75_08460.

[Further reactions]
  L-Leucine <=> 4-Methyl-2-oxopentanoate. L-Leucine + H2O + NAD+ <=> 4-Methyl-2-oxopentanoate + Ammonia + NADH + H+ (R01088, EC 1.4.1.9). Catalysed by leucine dehydrogenase: CIG75_08405.
  3-Methyl-2-oxobutanoic acid + Thiamin diphosphate => 2-Methyl-1-hydroxypropyl-ThPP. 3-Methyl-2-oxobutanoic acid + Thiamin diphosphate <=> 2-Methyl-1-hydroxypropyl-ThPP + CO2 (R07599, EC 1.2.4.4). Catalysed by 2-oxoisovalerate dehydrogenase E1 component subunit alpha: CIG75_08415; 2-oxoisovalerate dehydrogenase E1 component subunit beta: CIG75_08420.
  2-Methyl-1-hydroxypropyl-ThPP + Enzyme N6-(lipoyl)lysine <=> [Dihydrolipoyllysine-residue (2-methylpropanoyl)transferase] S-(2-methylpropanoyl)dihydrolipoyllysine + Thiamin diphosphate (R07600, EC 1.2.4.4). Catalysed by 2-oxoisovalerate dehydrogenase E1 component subunit alpha: CIG75_08415; 2-oxoisovalerate dehydrogenase E1 component subunit beta: CIG75_08420.
  (S)-3-Methyl-2-oxopentanoic acid + Thiamin diphosphate => 2-Methyl-1-hydroxybutyl-ThPP. (S)-3-Methyl-2-oxopentanoic acid + Thiamin diphosphate <=> 2-Methyl-1-hydroxybutyl-ThPP + CO2 (R07603, EC 1.2.4.4). Catalysed by 2-oxoisovalerate dehydrogenase E1 component subunit alpha: CIG75_08415; 2-oxoisovalerate dehydrogenase E1 component subunit beta: CIG75_08420.
  Enzyme N6-(lipoyl)lysine + 2-Methyl-1-hydroxybutyl-ThPP => [Dihydrolipoyllysine-residue (2-methylpropanoyl)transferase] S-(2-methylbutanoyl)dihydrolipoyllysine + Thiamin diphosphate. 2-Methyl-1-hydroxybutyl-ThPP + Enzyme N6-(lipoyl)lysine <=> [Dihydrolipoyllysine-residue (2-methylpropanoyl)transferase] S-(2-methylbutanoyl)dihydrolipoyllysine + Thiamin diphosphate (R07604, EC 1.2.4.4). Catalysed by 2-oxoisovalerate dehydrogenase E1 component subunit alpha: CIG75_08415; 2-oxoisovalerate dehydrogenase E1 component subunit beta: CIG75_08420.
  [Dihydrolipoyllysine-residue (2-methylpropanoyl)transferase] S-(2-methylbutanoyl)dihydrolipoyllysine => (S)-2-Methylbutanoyl-CoA + Enzyme N6-(dihydrolipoyl)lysine. (S)-2-Methylbutanoyl-CoA + Enzyme N6-(dihydrolipoyl)lysine <=> CoA + [Dihydrolipoyllysine-residue (2-methylpropanoyl)transferase] S-(2-methylbutanoyl)dihydrolipoyllysine (R03174, EC 2.3.1.168). Catalysed by 2-oxoisovalerate dehydrogenase E2 component (dihydrolipoyl transacylase): CIG75_08425.
  (S)-2-Methylbutanoyl-CoA => 2-Methylbut-2-enoyl-CoA. (S)-2-Methylbutanoyl-CoA + Acceptor <=> 2-Methylbut-2-enoyl-CoA + Reduced acceptor (R03172, EC 1.3.8.1). Catalysed by butyryl-CoA dehydrogenase: CIG75_01625.
  (2S,3S)-3-Hydroxy-2-methylbutanoyl-CoA <=> 2-Methylacetoacetyl-CoA. (2S,3S)-3-Hydroxy-2-methylbutanoyl-CoA + NAD+ <=> 2-Methylacetoacetyl-CoA + NADH + H+ (R04203, EC 1.1.1.35). Catalysed by 3-hydroxyacyl-CoA dehydrogenase: CIG75_09570.
  2-Methylacetoacetyl-CoA => Propanoyl-CoA + Acetyl-CoA. Propanoyl-CoA + Acetyl-CoA <=> CoA + 2-Methylacetoacetyl-CoA (R00927, EC 2.3.1.16). Catalysed by acetyl-CoA acyltransferase: CIG75_16150.
  Acetyl-CoA <=> Acetoacetyl-CoA. 2 Acetyl-CoA <=> CoA + Acetoacetyl-CoA (R00238, EC 2.3.1.16, 2.3.1.9). Catalysed by acetyl-CoA C-acetyltransferase: CIG75_07190, CIG75_01905; acetyl-CoA acyltransferase: CIG75_16150.
  [Dihydrolipoyllysine-residue (2-methylpropanoyl)transferase] S-(2-methylpropanoyl)dihydrolipoyllysine => 2-Methylpropanoyl-CoA + Enzyme N6-(dihydrolipoyl)lysine. 2-Methylpropanoyl-CoA + Enzyme N6-(dihydrolipoyl)lysine <=> CoA + [Dihydrolipoyllysine-residue (2-methylpropanoyl)transferase] S-(2-methylpropanoyl)dihydrolipoyllysine (R02662, EC 2.3.1.168). Catalysed by 2-oxoisovalerate dehydrogenase E2 component (dihydrolipoyl transacylase): CIG75_08425.
  2-Methylpropanoyl-CoA => 2-Methylprop-2-enoyl-CoA. 2-Methylpropanoyl-CoA + Acceptor <=> 2-Methylprop-2-enoyl-CoA + Reduced acceptor (R02661, EC 1.3.8.1). Catalysed by butyryl-CoA dehydrogenase: CIG75_01625.
  (S)-3-Hydroxyisobutyrate <=> (S)-Methylmalonate semialdehyde. (S)-3-Hydroxyisobutyrate + NAD+ <=> (S)-Methylmalonate semialdehyde + NADH + H+ (R05066, EC 1.1.1.31). Catalysed by 3-hydroxyisobutyrate dehydrogenase: CIG75_07165, CIG75_00480, CIG75_09870.
  (S)-Methylmalonate semialdehyde => Methylmalonate. (S)-Methylmalonate semialdehyde + NAD+ + H2O <=> Methylmalonate + NADH + H+ (R03869, EC 1.2.1.3). Catalysed by aldehyde dehydrogenase (NAD+): CIG75_04085.
  Acetoacetate <=> Acetoacetyl-CoA. Succinyl-CoA + Acetoacetate <=> Succinate + Acetoacetyl-CoA (R00410, EC 2.8.3.5). Catalysed by 3-oxoacid CoA-transferase subunit A: CIG75_14415; 3-oxoacid CoA-transferase subunit B: CIG75_14410.
  L-Valine <=> 3-Methyl-2-oxobutanoic acid. L-Valine + 2-Oxoglutarate <=> 3-Methyl-2-oxobutanoic acid + L-Glutamate (R01214, EC 2.6.1.42). Catalysed by branched-chain amino acid aminotransferase: CIG75_14485.
  L-Valine <=> 3-Methyl-2-oxobutanoic acid. L-Valine + H2O + NAD+ <=> 3-Methyl-2-oxobutanoic acid + Ammonia + NADH + H+ (R01434, EC 1.4.1.9). Catalysed by leucine dehydrogenase: CIG75_08405.
  L-Isoleucine <=> (S)-3-Methyl-2-oxopentanoic acid. L-Isoleucine + 2-Oxoglutarate <=> (S)-3-Methyl-2-oxopentanoic acid + L-Glutamate (R02199, EC 2.6.1.42). Catalysed by branched-chain amino acid aminotransferase: CIG75_14485.
  L-3-Aminoisobutanoate <=> (S)-Methylmalonate semialdehyde. L-3-Aminoisobutanoate + 2-Oxoglutarate <=> (S)-Methylmalonate semialdehyde + L-Glutamate (R04188, EC 2.6.1.22). Catalysed by 4-aminobutyrate aminotransferase / (S)-3-amino-2-methylpropionate transaminase / 5-aminovalerate transaminase: gabT (CIG75_07395).
